# Cellular respiration > oxidative phosphorylation > ATP synthase complex > peripheral MF1 subcomplex > subunit delta/OSCP

Organism: Digitaria exilis
Source: MapMan bin assignment (PLAZA 5.0)

Genes assigned to this bin (2):
- Dexi1B01G0023770
- Dexi1A01G0024930

Identifier: 2.4.6.2.4
Parent bin: Cellular respiration > oxidative phosphorylation > ATP synthase complex > peripheral MF1 subcomplex
